Organism: Cristinia sonorae. Proteins placed by automatic annotation (unreviewed entries).

Sub-pathway: (S)-3-hydroxy-3-methylglutaryl-CoA from 3-isovaleryl-CoA
Step 2 of 3: methylcrotonoyl-CoA carboxylase (EC 6.4.1.4). Genes: BXZ70DRAFT_886666 (A0A8K0XU43)
  3-methylbut-2-enoyl-CoA + hydrogencarbonate + ATP = 3-methyl-(2E)-glutaconyl-CoA + ADP + phosphate + H(+) [RHEA:13589]

Pathway: L-leucine degradation (amino-acid degradation) in Cristinia sonorae.
